# Vesicle trafficking > post-Golgi trafficking > target membrane fusion > membrane fusion complexes > Qb-type SNARE components > membrin-group component

Organism: Utricularia gibba
Source: MapMan bin assignment (PLAZA 5.0)

Genes assigned to this bin (2):
- unitig_8.g4943
- unitig_578.g16057

Identifier: 22.3.5.1.2.2
Parent bin: Vesicle trafficking > post-Golgi trafficking > target membrane fusion > membrane fusion complexes > Qb-type SNARE components
